Organism: Ricinus communis
Source: PlantRegMap
Method: promoter scan with the factor's binding motif, no further support

Genes with the motif in their promoter (182):
27436.t000015, 27466.t000002, 27497.t000002, 27571.t000001, 27623.t000006, 27654.t000002, 27654.t000003, 27674.t000002, 27675.t000006, 27692.t000002, 27835.t000002, 27923.t000002, 27935.t000002, 28043.t000001, 28119.t000002, 28119.t000003, 28166.t000033, 28176.t000013, 28179.t000008, 28179.t000023, 28226.t000007, 28329.t000002, 28343.t000001, 28611.t000004, 28944.t000002,
28964.t000001, 28996.t000001, 29271.t000004, 29299.t000001, 29337.t000002, 29489.t000008, 29596.t000034, 29603.t000011, 29609.t000001, 29623.t000005, 29629.t000031, 29634.t000024, 29636.t000008, 29636.t000024, 29646.t000014, 29648.t000082, 29685.t000006, 29690.t000001, 29693.t000042, 29709.t000069, 29739.t000113, 29740.t000017, 29745.t000020, 29747.t000005, 29761.t000020,
29780.t000064, 29794.t000150, 29797.t000016, 29815.t000023, 29827.t000072, 29828.t000005, 29838.t000036, 29842.t000003, 29842.t000041, 29844.t000015, 29844.t000139, 29847.t000012, 29854.t000005, 29885.t000001, 29889.t000124, 29904.t000013, 29904.t000014, 29908.t000034, 29908.t000207, 29908.t000241, 29910.t000022, 29912.t000200, 29929.t000104, 29939.t000019, 29943.t000015,
29976.t000009, 29983.t000108, 29986.t000049, 29993.t000030, 29994.t000017, 30000.t000007, 30000.t000008, 30008.t000044, 30014.t000018, 30027.t000032, 30045.t000010, 30045.t000011, 30054.t000005, 30076.t000153, 30076.t000193, 30078.t000016, 30115.t000032, 30123.t000001, 30128.t000158, 30128.t000208, 30131.t000031, 30131.t000114, 30131.t000247, 30131.t000367, 30138.t000082,
30138.t000177, 30138.t000186, 30138.t000205, 30147.t000018, 30147.t000090, 30147.t000125, 30147.t000234, 30147.t000364, 30148.t000082, 30156.t000030, 30169.t000284, 30170.t000143, 30170.t000186, 30170.t000321, 30170.t000621, 30170.t000657, 30170.t000676, 30174.t000028, 30174.t000113, 30174.t000147, 30174.t000288, 30174.t000436, 30180.t000007, 30190.t000078, 30190.t000335,
30190.t000447, 30202.t000009, 30208.t000005, 30256.t000002, 30287.t000001, 30327.t000001, 30586.t000001, 30589.t000002, 30830.t000001, 30908.t000002, 30909.t000001, 31051.t000001, 31127.t000001, 31471.t000002, 31678.t000001, 31678.t000002, 31967.t000002, 32236.t000001, 32414.t000002, 32949.t000002, 33152.t000001, 33160.t000002, 33505.t000001, 33925.t000002, 33955.t000001,
34330.t000001, 34736.t000002, 35004.t000001, 35210.t000002, 35256.t000002, 35317.t000001, 35326.t000002, 36054.t000001, 36406.t000001, 36583.t000001, 36940.t000002, 37690.t000001, 37835.t000001, 41490.t000001, 43556.t000002, 43571.t000001, 46502.t000001, 47100.t000001, 47401.t000001, 47401.t000002, 47909.t000001, 50579.t000001, 50997.t000002, 51653.t000001, 53507.t000001,
53765.t000001, 54160.t000001, 55305.t000001, 55768.t000002, 55879.t000003, 57404.t000002, 59950.t000001

Regulon: 27613.t000032 targets
